Organism: Thalassovita gelatinovora. Proteins placed by automatic annotation (unreviewed entries).

Sub-pathway: acetyl-CoA from acetate
Step 1 of 2: acetate kinase (EC 2.7.2.1). Genes: ackA (TG4357_00096, A0A0P1F3Y5)
  acetate + ATP = acetyl phosphate + ADP [RHEA:11352]

Pathway: acetyl-CoA biosynthesis (metabolic intermediate biosynthesis) in Thalassovita gelatinovora.
